Protein lipoylation via endogenous pathway in Aequorivita viscosa

Class: Protein modification. Proteins placed by automatic annotation (unreviewed entries).

Sub-pathway: protein N(6)-(lipoyl)lysine from octanoyl-[acyl-carrier-protein]
Step 1 of 2: lipoyl(octanoyl) transferase (EC 2.3.1.181). Genes: lipB (SAMN04487908_10157, A0A1M6A381)
  octanoyl-[ACP] + L-lysyl-[protein] = N(6)-octanoyl-L-lysyl-[protein] + holo-[ACP] + H(+) [RHEA:17665]
Step 2 of 2: lipoyl synthase (EC 2.8.1.8). Genes: lipA (SAMN04487908_11269, A0A1M6HVJ5)
  [[Fe-S] cluster scaffold protein carrying a second [4Fe-4S](2+) cluster] + N(6)-octanoyl-L-lysyl-[protein] + 2 oxidized [2Fe-2S]-[ferredoxin] + 2 S-adenosyl-L-methionine + 4 H(+) = [[Fe-S] cluster scaffold protein] + N(6)-[(R)-dihydrolipoyl]-L-lysyl-[protein] + 4 Fe(3+) + 2 hydrogen sulfide + 2 5'-deoxyadenosine + 2 L-methionine + 2 reduced [2Fe-2S]-[ferredoxin] [RHEA:16585]
